Organism: Drosophila melanogaster
Source: FlyCyc (gene list; steps from MetaCyc) (computationally predicted pathway/genome database)

Steps:
1. a CDP-diacylglycerol + L-serine => CMP + a phosphatidylserine + H+ (EC 2.7.8.8)
2. a phosphatidylserine + H+ => a phosphatidylethanolamine + CO2 (EC 4.1.1.65)

Genes (1): Pisd

This is the pathway phosphatidyl-ethanolamine biosynthesis

Identifier: PWY-5669
Pathway class: Phosphatidylethanolamine Biosynthesis; Phosphatidylserine Biosynthesis
Part of: superpathway of phospholipid biosynthesis II (plants); superpathway of phospholipid biosynthesis III (E. coli); cardiolipin and phosphatidylethanolamine biosynthesis (Xanthomonas); superpathway of cardiolipin biosynthesis (bacteria)
Linked pathways: glycerone phosphate -> glycolysis I (from glucose 6-phosphate); a CDP-diacylglycerol -> CDP-diacylglycerol biosynthesis I
Expected taxonomic range: Viridiplantae; Fungi; Bacteria
